NAD(+) biosynthesis in Mesocestoides corti

Class: Cofactor biosynthesis. Proteins placed by automatic annotation (unreviewed entries).

Sub-pathway: nicotinamide D-ribonucleotide from 5-phospho-alpha-D-ribose 1-diphosphate and nicotinamide
Step 1 of 1: nicotinamide phosphoribosyltransferase (EC 2.4.2.12). Genes: MCOS_LOCUS7497 (A0A158QV94)
  beta-nicotinamide D-ribonucleotide + diphosphate = 5-phospho-alpha-D-ribose 1-diphosphate + nicotinamide + H(+) [RHEA:16149]

Sub-pathway: quinolinate from L-kynurenine
Step 2 of 3: kynureninase (EC 3.7.1.3). Genes: MCOS_LOCUS3122 (A0A0R3U8C5)
  3-hydroxy-L-kynurenine + H2O = 3-hydroxyanthranilate + L-alanine + H(+) [RHEA:25143]
  L-kynurenine + H2O = anthranilate + L-alanine + H(+) [RHEA:16813]

Not placed at a step:
Other members. Genes: MCOS_LOCUS809 (A0A158QSG4)
